# Aminopropylcadaverine Biosynthesis (SMP0470601, PW490887)

Organism: Bacteroides sp. 2_1_22
Category: Metabolite Pathway / Metabolic
Propagated by homology from SMP0002053

## Summary
Aminopropylcadaverine, a polyamine, is the final product of aminopropylcadaverine biosynthesis pathway. Polyamines are involved in protein synthesis, DNA and RNA related processes, as well as the facilitation of cell stress resistance and membrane integrity; therefore polyamines are essential for cell growth. In this pathway, L-lysine is produced by lysine biosynthesis, then lysine decarboxylase will convert L-lysine into cadaverine. In the final step, spermidine synthase will catalyze cadaverine and decarboxy-SAM to aminopropylcadaverine as well as 5'-Methylthioadenosine.

## Genes in the diagram
HMPREF0102_02595

## Compounds and other labels in the diagram
5'-Methylthioadenosine; Aminopropylcadaverine; Cadaverine; Carbon dioxide; Decarboxy-SAM; Hydrogen Ion; L-Lysine